# Polycyclic aromatic hydrocarbon degradation - Ralstonia wenshanensis
KEGG pathway rwe00624
Organism: Ralstonia wenshanensis (Prokaryotes > Bacteria > Betaproteobacteria > Ralstonia)
Derived from the reference map by orthology, which does not show that the pathway is active here.
Only part of this genome's gene assignments is listed here.
Class: Metabolism > Xenobiotics biodegradation and metabolism

Reactions:
- 3,4-Dihydroxybenzoate => 3-Carboxy-cis,cis-muconate. 3,4-Dihydroxybenzoate + Oxygen <=> 3-Carboxy-cis,cis-muconate (R01631, EC 1.13.11.3). Catalysed by protocatechuate 3,4-dioxygenase, alpha subunit: pcaG (KOL96_14870); protocatechuate 3,4-dioxygenase, beta subunit: pcaH (KOL96_14865).
